Pathway: Benzoate degradation - Massilia antarctica
KEGG pathway manc00362
Organism: Massilia antarctica (Prokaryotes > Bacteria > Betaproteobacteria > Massilia)
The steps and any description are KEGG's general ones. This genome's genes are matched to them by orthology.
Class: Metabolism > Xenobiotics biodegradation and metabolism

[Reactions]
  cis,cis-Muconate <=> (S)-5-Oxo-2,5-dihydrofuran-2-acetate (R06989, EC 5.5.1.1). Catalysed by muconate cycloisomerase: IV454_29740.
  Cyclohexane-1-carboxylate => trans-4-Hydroxycyclohexanecarboxylate. Cyclohexane-1-carboxylate + 2 Reduced ferredoxin + Oxygen + 2 H+ <=> trans-4-Hydroxycyclohexanecarboxylate + 2 Oxidized ferredoxin + H2O (R13327, EC 1.14.15.40). Catalysed by ferredoxin, 2Fe-2S: fdx (IV454_30960).
  2-Hydroxymuconate <=> gamma-Oxalocrotonate (R03966, EC 5.3.2.6). Catalysed by 4-oxalocrotonate tautomerase: IV454_08120.
  3-Oxoadipyl-CoA => Succinyl-CoA + Acetyl-CoA. Succinyl-CoA + Acetyl-CoA <=> CoA + 3-Oxoadipyl-CoA (R00829, EC 2.3.1.16, 2.3.1.174). Catalysed by acetyl-CoA acyltransferase: IV454_11265, IV454_24345; 3-oxoadipyl-CoA thiolase: pcaF (IV454_03630).
  2-Carboxy-2,5-dihydro-5-oxofuran-2-acetate <=> 2-Oxo-2,3-dihydrofuran-5-acetate. 2-Carboxy-2,5-dihydro-5-oxofuran-2-acetate <=> 2-Oxo-2,3-dihydrofuran-5-acetate + CO2 (R03470, EC 4.1.1.44). Catalysed by 4-carboxymuconolactone decarboxylase: IV454_03780, IV454_28610.
  4-Hydroxybenzoate <=> 3,4-Dihydroxybenzoate. 4-Hydroxybenzoate + Oxygen + NADPH + H+ <=> 3,4-Dihydroxybenzoate + NADP+ + H2O (R01298, EC 1.14.13.2). Catalysed by p-hydroxybenzoate 3-monooxygenase: IV454_08220.
  Pimeloyl-CoA => 6-Carboxyhex-2-enoyl-CoA. Pimeloyl-CoA + NAD+ <=> 6-Carboxyhex-2-enoyl-CoA + NADH + H+ (R05311, EC 1.3.1.62). Catalysed by pimeloyl-CoA dehydrogenase large subunit: IV454_21925; pimeloyl-CoA dehydrogenase small subunit: IV454_21930.
  3-Hydroxypimeloyl-CoA => 3-Oxopimeloyl-CoA. 3-Hydroxypimeloyl-CoA + NAD+ <=> 3-Oxopimeloyl-CoA + NADH + H+ (R05305, EC 1.1.1.35). Catalysed by 3-hydroxyacyl-CoA dehydrogenase: IV454_11255, IV454_24465.
  3-Oxopimeloyl-CoA => Glutaryl-CoA. 3-Oxopimeloyl-CoA + CoA <=> Glutaryl-CoA + Acetyl-CoA (R05586, EC 2.3.1.16). Catalysed by acetyl-CoA acyltransferase: IV454_11265, IV454_24345.
  Glutaryl-CoA => Crotonoyl-CoA. Glutaryl-CoA + Electron-transferring flavoprotein <=> Crotonoyl-CoA + Reduced electron-transferring flavoprotein + CO2 (R02488, EC 1.3.8.6). Catalysed by glutaryl-CoA dehydrogenase: IV454_04260.
  (S)-3-Hydroxybutanoyl-CoA => Acetoacetyl-CoA. (S)-3-Hydroxybutanoyl-CoA + NADP+ <=> Acetoacetyl-CoA + NADPH + H+ (R01976, EC 1.1.1.157). Catalysed by 3-hydroxybutyryl-CoA dehydrogenase: paaC (IV454_03645).
  Acetoacetyl-CoA => Acetyl-CoA. 2 Acetyl-CoA <=> CoA + Acetoacetyl-CoA (R00238, EC 2.3.1.16, 2.3.1.9). Catalysed by acetyl-CoA C-acetyltransferase: IV454_24345, IV454_07075, IV454_08620; acetyl-CoA acyltransferase: IV454_11265, IV454_24345.
